Organism: Mesobacillus persicus. Proteins placed by automatic annotation (unreviewed entries).

Sub-pathway: FMN from riboflavin (ATP route)
Step 1 of 1: riboflavin kinase (EC 2.7.1.26); FAD synthase (EC 2.7.7.2). Genes: SAMN05192533_10395 (A0A1H7YR56)
  riboflavin + ATP = FMN + ADP + H(+) [RHEA:14357]
  FMN + ATP + H(+) = FAD + diphosphate [RHEA:17237]

Pathway: FMN biosynthesis (cofactor biosynthesis) in Mesobacillus persicus.
